Pag.A17G000290.1.v3.1
Organism: Populus alba x Populus glandulosa

Receptors in cell-cell communication lists:
1. Pag.A02G001982.2.v3.1: listed by PlantPhoneDB; from orthologs
2. Pag.A02G001982.3.v3.1: listed by PlantPhoneDB; from orthologs
3. Pag.A02G002011.1.v3.1: listed by PlantPhoneDB; from orthologs
4. Pag.A10G000540.3.v3.1: listed by PlantPhoneDB; from orthologs
5. Pag.A10G000540.4.v3.1: listed by PlantPhoneDB; from orthologs
6. Pag.A10G001393.1.v3.1: listed by PlantPhoneDB; from orthologs
7. Pag.B01G000481.1.v3.1: listed by PlantPhoneDB; from orthologs
8. Pag.B01G000481.2.v3.1: listed by PlantPhoneDB; from orthologs
9. Pag.B01G000494.1.v3.1: listed by PlantPhoneDB; from orthologs
10. Pag.B05G001361.1.v3.1: listed by PlantPhoneDB; from orthologs
11. Pag.B06G002012.1.v3.1: listed by PlantPhoneDB; from orthologs
12. Pag.B10G000835.9.v3.1: listed by PlantPhoneDB; from orthologs